Organism: Leptospira noumeaensis. Proteins placed by automatic annotation (unreviewed entries).

Sub-pathway: protein N(6)-(lipoyl)lysine from octanoyl-[acyl-carrier-protein]
Step 1 of 2: lipoyl(octanoyl) transferase (EC 2.3.1.181). Genes: lipB (EHQ24_01395, A0A4R9IHI7)
  octanoyl-[ACP] + L-lysyl-[protein] = N(6)-octanoyl-L-lysyl-[protein] + holo-[ACP] + H(+) [RHEA:17665]
Step 2 of 2: lipoyl synthase (EC 2.8.1.8). Genes: lipA (EHQ24_04775, A0A4R9IG36)
  [[Fe-S] cluster scaffold protein carrying a second [4Fe-4S](2+) cluster] + N(6)-octanoyl-L-lysyl-[protein] + 2 oxidized [2Fe-2S]-[ferredoxin] + 2 S-adenosyl-L-methionine + 4 H(+) = [[Fe-S] cluster scaffold protein] + N(6)-[(R)-dihydrolipoyl]-L-lysyl-[protein] + 4 Fe(3+) + 2 hydrogen sulfide + 2 5'-deoxyadenosine + 2 L-methionine + 2 reduced [2Fe-2S]-[ferredoxin] [RHEA:16585]

Pathway: protein lipoylation via endogenous pathway (protein modification) in Leptospira noumeaensis.
